Pathway: Cell adhesion molecules - Python bivittatus (Burmese python)
KEGG pathway pbi04514
Organism: Python bivittatus (Burmese python) (Eukaryotes > Animals > Reptiles > Squamata)
Projected from a reference pathway through KEGG orthologs, so not all of it need apply to this organism.
Class: Environmental Information Processing > Signaling molecules and interaction

Interactions and regulation (reference wiring, genes placed by orthology)
103053704 [CD58] activates CD2.
CLDN5 group (CLDN5, CLDN15, CLDN18, CLDN22, CLDN7, CLDN25, CLDN10, CLDN11, CLDN1, CLDN16, CLDN2, CLDN12, CLDN20, CLDN23, CLDN19, CLDN14, CLDN3, CLDN34, 103052188 [CLDN], 103052429 [CLDN], 103056609 [CLDN], 103062862 [CLDN], 103063099 [CLDN], 103067422 [CLDN], 103067882 [CLDN]) binds CLDN5 group.
OCLN/103056104 [OCLN] binds OCLN/103056104 [OCLN].
F11R binds F11R and the complex of ITGB2 + ITGAL.
NECTIN3 binds NECTIN1.
103059816 [CD80] activates CD28, CTLA4 and CD274.
ICOSLG activates ICOS, CD28 and CTLA4.
VSIR activates IGSF11.
CD274 activates 103059816 [CD80].
103049787 [MHC1] group (103049787 [MHC1], 103052243 [MHC1], 103053196 [MHC1], 103053733 [MHC1], 103054229 [MHC1], 103054471 [MHC1], 103054541 [MHC1], 103057161 [MHC1], 103058885 [MHC1], 103059798 [MHC1], 103060761 [MHC1], 103064741 [MHC1], 103064902 [MHC1], 103065697 [MHC1], 103065781 [MHC1], 103066805 [MHC1], 103066818 [MHC1], 103066896 [MHC1], 103067672 [MHC1], 112542419 [MHC1], 112542503 [MHC1]) activates CD8A.
F11R binds JAM2 and 103065701 [JAM3].
103065701 [JAM3] binds JAM2 and 103065701 [JAM3].
JAM2 binds JAM2 and 103065701 [JAM3].
ESAM binds ESAM.
CDH5 binds CDH5.
103065701 [JAM3] binds the complex of ITGB2 + 103064159 [ITGAM].
CDH2 activates CDH2.
L1CAM binds NCAM2/NCAM1 and L1CAM.
NCAM2/NCAM1 binds NCAM2/NCAM1.
CADM1 binds CADM1.
NEGR1 binds NEGR1.
NFASC binds the complex of CNTNAP1 + CNTN1.
CNTN2 binds CNTN2.
NECTIN1 activates NECTIN1.
CDH1 activates CDH1.
103049316 [MHC2] group (103049316 [MHC2], 103049386 [MHC2], 103050779 [MHC2], 103051153 [MHC2], 103052349 [MHC2], 103053728 [MHC2], 103053989 [MHC2], 103054877 [MHC2], 103055493 [MHC2], 103058514 [MHC2], 103059890 [MHC2], 103061011 [MHC2], 103064751 [MHC2], 103066656 [MHC2]) activates CD4.
CD40 binds CD40LG.
NECTIN2 activates CD226.
PECAM1 binds PECAM1.
CD99L2/CD99 binds CD99L2/CD99.
The complex of ITGA9/103063978 [ITGA9] + ITGB1 activates VCAM1.
VCAM1 binds the complex of ITGB7 + ITGA4.
JAM2 binds the complex of ITGB1 + ITGA4.
The complex of ITGB1 + ITGA4 activates VCAM1.
LRRC4C activates NTNG1.
LRRC4 activates NTNG2.
LRRC4B activates PTPRF.
MPZ binds MPZ.
MAG binds MAG.
CDH1 binds CDH1.
CDH2 binds CDH2.
ALCAM binds CD6.
CD40LG activates CD40.
CD28 activates 103059816 [CD80].
103053704 [CD58] binds CD2.
103065701 [JAM3] binds the complex of ITGB2 + 103064159 [ITGAM].
SELP binds SELPLG.
SELPLG activates SELP.
MADCAM1 binds the complex of ITGB7 + ITGA4.
103060191 [NRXN] activates NLGN1/NLGN2.
PTPRS binds SLITRK1 group (SLITRK1, SLITRK2, SLITRK5, SLITRK6).
PTPRD binds SLITRK3.
NECTIN2 binds NECTIN3.
The complex of ITGB2 + ITGAL activates CD226.
PECAM1 activates PECAM1.
CNTN1 activates NRCAM.
NCAM2/NCAM1 activates NCAM2/NCAM1.
CADM3 binds CADM3.
103055155 [PTPRM] binds 103055155 [PTPRM].
NFASC binds the complex of CNTNAP1 + CNTN1.
103048280 [CDH3] binds 103048280 [CDH3].
PTPRC binds 112542806 [CD22]/112542807 [CD22].
L1CAM activates L1CAM.
CNTN2 binds CNTN2 and L1CAM.
CNTN2 binds CNTN2.
CDH4 activates CDH4.
CDH15 binds CDH15.

Genes
CD40 (103064466): tumor necrosis factor receptor superfamily member 5 [K03160]
CD40LG (103063026): CD40 ligand [K03161]
103059816: CD80 antigen [K05412]
CDH1 (103048275): cadherin-1 [K05689]
103055155: receptor-type tyrosine-protein phosphatase mu-like [K05693; EC 3.1.3.48]
PTPRF (103049376): receptor-type tyrosine-protein phosphatase F isoform X1 [K05695; EC 3.1.3.48]
ITGAL (103063786): integrin alpha L [K05718]
ITGB1 (103060558): integrin beta 1 [K05719]
NECTIN1 (103059813): nectin-1 [K06081]
CLDN5 (103049952): claudin-5 [K06087]
CLDN15 (103052065): claudin-15 [K06087]
103052188: claudin [K06087]
103052429: claudin [K06087]
CLDN18 (103054504): claudin-18 [K06087]
CLDN22 (103055147): claudin [K06087]
CLDN7 (103056116): claudin [K06087]
103056609: claudin [K06087]
CLDN25 (103057091): putative claudin-25 [K06087]
CLDN10 (103058173): claudin-10 isoform X1 [K06087]
CLDN11 (103061038): claudin-11 [K06087]
103062862: claudin [K06087]
103063099: claudin [K06087]
CLDN1 (103063374): claudin-1 [K06087]
CLDN16 (103063613): claudin-16 [K06087]
CLDN2 (103064338): claudin-2 [K06087]
CLDN12 (103065386): claudin-12 [K06087]
CLDN20 (103065762): claudin-20 [K06087]
CLDN23 (103066833): claudin-23 [K06087]
CLDN19 (103067198): claudin [K06087]
CLDN14 (103067372): claudin-14 [K06087]
103067422: claudin [K06087]
CLDN3 (103067649): claudin-3 [K06087]
103067882: claudin [K06087]
CLDN34 (112541293): claudin-34 [K06087]
103056104: occludin [K06088]
OCLN (103067430): occludin isoform X1 [K06088]
F11R (103057393): junctional adhesion molecule 1 [K06089]
SDC1 (103058041): syndecan 1 [K06257]
CD2 (107326701): T-cell surface glycoprotein CD2 [K06449]
CD4 (112540361): T-cell surface glycoprotein CD4 [K06454]
CD6 (112542113): T-cell surface glycoprotein CD6 [K06456]
CD8A (103049153): T-cell surface glycoprotein CD8 alpha chain [K06458]
103064159: integrin alpha M [K06461]
ITGB2 (103050081): integrin beta 2 [K06464]
112542806: B-cell receptor CD22-like [K06467]
112542807: sialoadhesin-like [K06467]
CD28 (112542474): CD28 antigen [K06470]
PECAM1 (103051589): platelet endothelial cell adhesion molecule [K06471]
CD34 (103057902): CD34 antigen [K06474]
PTPRC (103054746): receptor-type tyrosine-protein phosphatase C isoform X1 [K06478; EC 3.1.3.48]
ITGA4 (103059886): integrin alpha 4 [K06483]
ITGA6 (103053454): integrin alpha 6 [K06485]
ITGAV (103060270): integrin alpha V [K06487]
NCAM2 (103054826): LOW QUALITY PROTEIN: neural cell adhesion molecule 2 [K06491]
NCAM1 (103056857): neural cell adhesion molecule 1 isoform X3 [K06491]
103053704: uncharacterized protein LOC103053704 isoform X1 [K06492]
SELP (103051753): P-selectin [K06496]
CD99L2 (103053264): CD99 antigen [K06520]
CD99 (103060289): CD99 antigen [K06520]
VCAM1 (103050517): LOW QUALITY PROTEIN: vascular cell adhesion protein 1 [K06527]
NECTIN2 (103049946): nectin-2 [K06531]
CDH5 (103065693): cadherin 5, type 2, VE-cadherin [K06533]
CTLA4 (103059705): cytotoxic T-lymphocyte-associated protein 4 [K06538]
SELPLG (107326347): selectin P ligand [K06544]
ALCAM (103064627): activated leukocyte cell adhesion molecule [K06547]
SIGLEC1 (103058059): sialoadhesin [K06548]
L1CAM (103064807): neural cell adhesion molecule L1 isoform X1 [K06550]
CD226 (103050419): CD226 antigen [K06567]
ITGA9 (103057028): integrin alpha 9 [K06585]
103063978: integrin alpha 9 [K06585]
ITGB7 (103048661): integrin beta 7 [K06590]
ITGB8 (103061708): integrin beta 8 [K06591]
NECTIN3 (103050422): poliovirus receptor-related protein 3 [K06592]
ICOSLG (103050375): inducible T-cell co-stimulator ligand [K06710]
ICOS (112540705): inducible T-cell co-stimulator [K06713]
JAM2 (103051104): junctional adhesion molecule 2 [K06735]
CDH2 (103053865): cadherin-2 [K06736]
CD274 (103060954): programmed cell death 1 ligand 1 [K06745]
CD276 (103066101): immune costimulatory protein B7-H3 [K06746]
103049787: major histocompatibility complex class I-related gene protein-like [K06751]
103052243: major histocompatibility complex class I-related gene protein-like [K06751]
103053196: major histocompatibility complex class I-related gene protein-like isoform X1 [K06751]
103053733: major histocompatibility complex class I-related gene protein-like [K06751]
103054229: major histocompatibility complex class I-related gene protein-like [K06751]
103054471: class I histocompatibility antigen, F10 alpha chain-like [K06751]
103054541: LOW QUALITY PROTEIN: major histocompatibility complex class I-related gene protein [K06751]
103057161: major histocompatibility complex class I-related gene protein-like [K06751]
103058885: MHC class I antigen [K06751]
103059798: class I histocompatibility antigen, F10 alpha chain-like [K06751]
103060761: major histocompatibility complex class I-related gene protein-like isoform X1 [K06751]
103064741: major histocompatibility complex class I-related gene protein-like isoform X2 [K06751]
103064902: BOLA class I histocompatibility antigen, alpha chain BL3-6-like [K06751]
103065697: major histocompatibility complex class I-related gene protein-like [K06751]
103065781: H-2 class I histocompatibility antigen, Q9 alpha chain-like isoform X1 [K06751]
103066805: major histocompatibility complex class I-related gene protein-like isoform X1 [K06751]
103066818: class I histocompatibility antigen, F10 alpha chain-like [K06751]
103066896: class I histocompatibility antigen, F10 alpha chain-like [K06751]
103067672: major histocompatibility complex class I-related gene protein-like [K06751]
112542419: HLA class I histocompatibility antigen, alpha chain F-like [K06751]
112542503: major histocompatibility complex class I-related gene protein-like [K06751]
103049316: MHC class II antigen [K06752]
103049386: MHC class II antigen [K06752]
103050779: MHC class II antigen [K06752]
103051153: MHC class II antigen [K06752]
103052349: MHC class II antigen [K06752]
103053728: MHC class II antigen [K06752]
103053989: MHC class II antigen [K06752]
103054877: MHC class II antigen [K06752]
103055493: MHC class II antigen [K06752]
103058514: MHC class II antigen [K06752]
103059890: MHC class II antigen [K06752]
103061011: MHC class II antigen [K06752]
103064751: MHC class II antigen [K06752]
103066656: MHC class II antigen [K06752]
NRCAM (103052509): neuronal cell adhesion molecule [K06756]
NFASC (103054551): neurofascin [K06757]
CNTN1 (103055441): contactin-1 [K06759]
CNTN2 (103054793): contactin-2 [K06760]
NEO1 (103052944): neogenin [K06766]
MPZ (103066257): myelin protein zero [K06770]
MAG (103053297): myelin-associated glycoprotein isoform X1 [K06771]
NEGR1 (103064744): neuronal growth regulator 1 [K06775]
PTPRD (103066548): receptor-type tyrosine-protein phosphatase delta [K06777; EC 3.1.3.48]
PTPRS (103066135): receptor-type tyrosine-protein phosphatase S isoform X1 [K06778; EC 3.1.3.48]
MADCAM1 (112541162): mucosal vascular addressin cell adhesion molecule 1 [K06779]
CADM3 (103049596): cell adhesion molecule 3 [K06780]
CADM1 (103051977): cell adhesion molecule 1 [K06781]
103065701: junctional adhesion molecule 3 [K06785]
ESAM (103065004): endothelial cell adhesion molecule [K06787]
CXADR (103067588): coxsackievirus and adenovirus receptor isoform X1 [K06788]
IGSF11 (103064358): immunoglobulin superfamily, member 11 [K06791]
VCAN (103057662): versican core protein [K06793]
103048280: cadherin 3, type 1, P-cadherin [K06796]
CDH4 (103054804): cadherin 4, type 1, R-cadherin [K06797]
CDH15 (103058242): cadherin 15, M-cadherin [K06809]
GLG1 (103059130): Golgi apparatus protein 1 [K06816]
103060191: neurexin [K07377]
NLGN1 (103058482): neuroligin-1 [K07378]
NLGN2 (103063380): neuroligin-2 [K07378]
CNTNAP1 (103052693): contactin-associated protein 1 isoform X1 [K07379]
NTNG1 (103068228): netrin-G1 [K07522]
LRRC4C (103051541): netrin-G1 ligand [K07523]
SDC3 (103059189): syndecan 3 [K16337]
SDC4 (103051849): syndecan 4 [K16338]
LRRC4 (103050024): netrin-G2 ligand [K16351]
NTNG2 (103053834): netrin-G2 [K16359]
LRRC4B (103058170): netrin-G3 ligand [K16360]
VSIR (103056569): V-type immunoglobulin domain-containing suppressor of T-cell activation [K23268]
SLITRK1 (103065113): SLIT and NTRK-like protein 1 [K25832]
SLITRK2 (103059746): SLIT and NTRK-like protein 2 [K25833]
SLITRK3 (103060096): SLIT and NTRK-like protein 3 [K25834]
SLITRK5 (103050005): SLIT and NTRK-like protein 5 [K25836]
SLITRK6 (103054317): SLIT and NTRK-like protein 6 [K25837]
